N(7)-methylguanine-tRNA biosynthesis in Melopsittacus undulatus

Class: tRNA modification. Proteins placed by automatic annotation (unreviewed entries).

Other members. Genes: LOC101870845 (A0A8C6JHY5)
